Cysteine biosynthesis in Allobacillus halotolerans BCRC 17939

Genome GCF_028743495.1 (Bacilli); 2 of 8 orthologous groups present.

- CysE, Serine acetyltransferase (COG1045; EC 2.3.1.30): PT602_RS13705 (WP_274236547.1, 220 aa)
- CysK, Cysteine synthase (COG0031; EC 2.5.1.47): PT602_RS11860 (WP_216686653.1, 309 aa)
Not found in this genome: CysN (COG2895), MET3 (COG2046), CysC (COG0529), CysH (COG0175), CysJ (COG0369), CysI (COG0155)
